Glycine, serine and threonine metabolism - Pseudonocardia broussonetiae
KEGG pathway pbro00260
Organism: Pseudonocardia broussonetiae (Prokaryotes > Bacteria > Actinomycetota > Pseudonocardia)
Projected from a reference pathway through KEGG orthologs, so not all of it need apply to this organism.
Class: Metabolism > Amino acid metabolism

Threonine biosynthesis, aspartate => homoserine => threonine (module M00018, complete in this genome):
Step 1: L-Aspartate => 4-Phospho-L-aspartate. ATP + L-Aspartate <=> ADP + 4-Phospho-L-aspartate (R00480, EC 2.7.2.4). Catalysed by aspartate kinase: HOP40_06160.
Step 2: 4-Phospho-L-aspartate => L-Aspartate 4-semialdehyde. L-Aspartate 4-semialdehyde + Orthophosphate + NADP+ <=> 4-Phospho-L-aspartate + NADPH + H+ (R02291, EC 1.2.1.11). Catalysed by aspartate-semialdehyde dehydrogenase: HOP40_06155.
Step 3: L-Aspartate 4-semialdehyde <=> L-Homoserine. L-Homoserine + NAD+ <=> L-Aspartate 4-semialdehyde + NADH + H+ (R01773, EC 1.1.1.3). Catalysed by homoserine dehydrogenase: HOP40_14380. Alternatively: L-Homoserine + NADP+ <=> L-Aspartate 4-semialdehyde + NADPH + H+ (R01775, EC 1.1.1.3). Catalysed by homoserine dehydrogenase: HOP40_14380.
Step 4: L-Homoserine => O-Phospho-L-homoserine. ATP + L-Homoserine <=> ADP + O-Phospho-L-homoserine (R01771, EC 2.7.1.39). Catalysed by homoserine kinase: HOP40_14390.
Step 5: O-Phospho-L-homoserine => L-Threonine. O-Phospho-L-homoserine + H2O <=> L-Threonine + Orthophosphate (R01466, EC 4.2.3.1). Catalysed by threonine synthase: HOP40_14385, HOP40_16440, HOP40_19055.

Ectoine biosynthesis, aspartate => ectoine (module M00033, complete in this genome):
Step 1: L-Aspartate => 4-Phospho-L-aspartate. Reaction R00480 (HOP40_06160), as in step 1 of module M00018.
Step 2: 4-Phospho-L-aspartate => L-Aspartate 4-semialdehyde. Reaction R02291 (HOP40_06155), as in step 2 of module M00018.
Step 3: L-Aspartate 4-semialdehyde => L-2,4-Diaminobutanoate. L-Glutamate + L-Aspartate 4-semialdehyde <=> 2-Oxoglutarate + L-2,4-Diaminobutanoate (R06977, EC 2.6.1.76). Catalysed by diaminobutyrate-2-oxoglutarate transaminase: ectB (HOP40_10385).
Step 4: L-2,4-Diaminobutanoate => N(gamma)-Acetyldiaminobutyrate. L-2,4-Diaminobutanoate + Acetyl-CoA <=> N(gamma)-Acetyldiaminobutyrate + CoA (R06978, EC 2.3.1.178). Catalysed by L-2,4-diaminobutyric acid acetyltransferase: ectA (HOP40_10380).
Step 5: N(gamma)-Acetyldiaminobutyrate => Ectoine. N(gamma)-Acetyldiaminobutyrate <=> H2O + Ectoine (R06979, EC 4.2.1.108). Catalysed by L-ectoine synthase: HOP40_10390.

Betaine biosynthesis, choline => betaine (module M00555, complete in this genome):
Step 1: Choline => Betaine aldehyde. Choline + Acceptor <=> Betaine aldehyde + Reduced acceptor (R01025, EC 1.1.99.1). Catalysed by choline dehydrogenase: HOP40_15565. Alternatively: Choline + Oxygen <=> Betaine aldehyde + Hydrogen peroxide (R01022, EC 1.1.3.17). Catalysed by choline oxidase: HOP40_33570.
Step 2: Betaine aldehyde => Betaine. Betaine aldehyde + NAD+ + H2O <=> Betaine + NADH + 2 H+ (R02565, EC 1.2.1.8). Catalysed by betaine-aldehyde dehydrogenase: HOP40_32275, HOP40_33580. Alternatively: Betaine aldehyde + NADP+ + H2O <=> Betaine + NADPH + 2 H+ (R02566, EC 1.2.1.8). Catalysed by betaine-aldehyde dehydrogenase: HOP40_32275, HOP40_33580. Alternatively: Betaine aldehyde + Oxygen + H2O <=> Betaine + Hydrogen peroxide (R08211, EC 1.1.3.17). Catalysed by choline oxidase: HOP40_33570.

Serine biosynthesis, glycerate-3P => serine (module M00020, complete in this genome):
Step 1: 3-Phospho-D-glycerate <=> 3-Phosphonooxypyruvate. 3-Phospho-D-glycerate + NAD+ <=> 3-Phosphonooxypyruvate + NADH + H+ (R01513, EC 1.1.1.95). Catalysed by D-3-phosphoglycerate dehydrogenase / 2-oxoglutarate reductase: HOP40_15080, serA (HOP40_18360).
Step 2: 3-Phosphonooxypyruvate <=> O-Phospho-L-serine. O-Phospho-L-serine + 2-Oxoglutarate <=> 3-Phosphonooxypyruvate + L-Glutamate (R04173, EC 2.6.1.52). Catalysed by phosphoserine aminotransferase: HOP40_04815.
Step 3: O-Phospho-L-serine => L-Serine. O-Phospho-L-serine + H2O <=> L-Serine + Orthophosphate (R00582, EC 3.1.3.3). Catalysed by phosphoserine phosphatase: serB (HOP40_01865), HOP40_27475.

Glycine cleavage system (module M00621, complete in this genome):
Step 1: Glycine + Lipoylprotein <=> [Protein]-S8-aminomethyldihydrolipoyllysine + CO2 (R03425, EC 1.4.4.2). Catalysed by glycine cleavage system P protein (glycine dehydrogenase): gcvP (HOP40_25335).
Step 2: [Protein]-S8-aminomethyldihydrolipoyllysine + Tetrahydrofolate <=> Dihydrolipoylprotein + 5,10-Methylenetetrahydrofolate + Ammonia (R04125, EC 2.1.2.10). Catalysed by glycine cleavage system T protein (aminomethyltransferase): gcvT (HOP40_18855).
Step 3: Dihydrolipoylprotein => Lipoylprotein. Dihydrolipoylprotein + NAD+ <=> Lipoylprotein + NADH + H+ (R03815, EC 1.8.1.4). Catalysed by dihydrolipoyl dehydrogenase: lpdA (HOP40_18840), lpdA (HOP40_26750).
Step 4: From the substrate of step 2: Glycine + Tetrahydrofolate => Ammonia + 5,10-Methylenetetrahydrofolate. Glycine + Tetrahydrofolate + NAD+ <=> 5,10-Methylenetetrahydrofolate + Ammonia + CO2 + NADH + H+ (R01221, EC 1.4.1.27). Catalysed by glycine cleavage system P protein (glycine dehydrogenase): gcvP; dihydrolipoyl dehydrogenase: lpdA; glycine cleavage system T protein (aminomethyltransferase): gcvT; glycine cleavage system H protein: gcvH (HOP40_25360).

Cysteine biosynthesis, homocysteine + serine => cysteine (module M00338, complete in this genome):
Step 1: L-Serine + L-Homocysteine => L-Cystathionine. L-Serine + L-Homocysteine <=> L-Cystathionine + H2O (R01290, EC 4.2.1.22). Catalysed by cystathionine beta-synthase: HOP40_03570, HOP40_08575.
Step 2: L-Cystathionine <=> L-Cysteine. L-Cystathionine + H2O <=> L-Cysteine + Ammonia + 2-Oxobutanoate (R01001, EC 4.4.1.1). Catalysed by cystathionine gamma-lyase: HOP40_15265.

Betaine degradation, bacteria, betaine => pyruvate (module M00975, partly present):
Step 1: Betaine => N,N-Dimethylglycine. Reaction R13016. No gene is listed for this step.
Step 2: N,N-Dimethylglycine => Sarcosine. N,N-Dimethylglycine + Tetrahydrofolate + Oxygen <=> Sarcosine + 5,10-Methylenetetrahydrofolate + Hydrogen peroxide (R01564, EC 1.5.3.10). Catalysed by dimethylglycine oxidase: HOP40_33600.
Step 3: Sarcosine => Glycine. Sarcosine + H2O + Oxygen <=> Glycine + Formaldehyde + Hydrogen peroxide (R00610, EC 1.5.3.1). Catalysed by sarcosine oxidase: solA (HOP40_32935), solA (HOP40_33595).
Step 4: Glycine <=> L-Serine. 5,10-Methylenetetrahydrofolate + Glycine + H2O <=> Tetrahydrofolate + L-Serine (R00945, EC 2.1.2.1). Catalysed by glycine hydroxymethyltransferase: HOP40_14430.
Step 5: L-Serine => Pyruvate. L-Serine <=> Pyruvate + Ammonia (R00220, EC 4.3.1.19). Catalysed by threonine dehydratase: HOP40_00740, HOP40_03550, ilvA (HOP40_33660).

Further reactions:
Ectoine => 5-Hydroxyectoine. Ectoine + 2-Oxoglutarate + Oxygen <=> 5-Hydroxyectoine + Succinate + CO2 (R08050, EC 1.14.11.55). Catalysed by ectoine hydroxylase: thpD (HOP40_10395).
L-Threonine <=> Glycine. L-Threonine <=> Glycine + Acetaldehyde (R00751, EC 4.1.2.48). Catalysed by threonine aldolase: HOP40_05735.
Aminoacetone => Methylglyoxal. Aminoacetone + H2O + Oxygen <=> Methylglyoxal + Ammonia + Hydrogen peroxide (R02529, EC 1.4.3.21). Catalysed by primary-amine oxidase: HOP40_26995, HOP40_28235, HOP40_28680, HOP40_32225.
Glycine <=> L-Allothreonine. L-Allothreonine <=> Glycine + Acetaldehyde (R06171, EC 4.1.2.48). Catalysed by threonine aldolase: HOP40_05735.
L-Threonine => 2-Oxobutanoate. L-Threonine <=> 2-Oxobutanoate + Ammonia (R00996, EC 4.3.1.19). Catalysed by threonine dehydratase: HOP40_00740, HOP40_03550, ilvA.
L-Serine => L-Cysteine. L-Serine + Hydrogen sulfide <=> L-Cysteine + H2O (R00891, EC 4.2.1.22). Catalysed by cystathionine beta-synthase: HOP40_03570, HOP40_08575.
L-Serine => Phosphatidylserine. CDP-diacylglycerol + L-Serine <=> CMP + Phosphatidylserine (R01800, EC 2.7.8.8). Catalysed by CDP-diacylglycerol---serine O-phosphatidyltransferase: HOP40_10660.
L-Serine => L-Tryptophan. L-Serine + Indoleglycerol phosphate <=> L-Tryptophan + D-Glyceraldehyde 3-phosphate + H2O (R02722, EC 4.2.1.20). Catalysed by tryptophan synthase alpha chain: HOP40_30095; tryptophan synthase beta chain: trpB (HOP40_30100); tryptophan synthase beta chain: trpB (HOP40_08645), HOP40_24185.
D-Glycerate => 2-Phospho-D-glycerate. D-Glycerate + ATP <=> 2-Phospho-D-glycerate + ADP (R08572, EC 2.7.1.165). Catalysed by glycerate 2-kinase: HOP40_18890, HOP40_22225.
2-Phospho-D-glycerate <=> 3-Phospho-D-glycerate (R01518, EC 5.4.2.11). Catalysed by 2,3-bisphosphoglycerate-dependent phosphoglycerate mutase: HOP40_11150, HOP40_18100; 2,3-bisphosphoglycerate-dependent phosphoglycerate mutase: HOP40_29955.

Modules complete in this genome:
Serine biosynthesis, glycerate-3P => serine (M00020)
Ectoine biosynthesis, aspartate => ectoine (M00033)
Cysteine biosynthesis, homocysteine + serine => cysteine (M00338)
Threonine biosynthesis, aspartate => homoserine => threonine (M00018)
Betaine biosynthesis, choline => betaine (M00555)
Glycine cleavage system (M00621)
